Organism: Pelagimonas varians. Proteins placed by automatic annotation (unreviewed entries).

Sub-pathway: D-glyceraldehyde 3-phosphate and glycerone phosphate from D-glucose
Step 2 of 4: glucose-6-phosphate isomerase (EC 5.3.1.9). Genes: pgi (PEV8663_00414, A0A238JVG0)
  alpha-D-glucose 6-phosphate = beta-D-fructose 6-phosphate [RHEA:11816]

Sub-pathway: D-glyceraldehyde 3-phosphate from glycerone phosphate
Step 1 of 1: triose-phosphate isomerase (EC 5.3.1.1). Genes: tpiA (PEV8663_00129, A0A238JT08)
  D-glyceraldehyde 3-phosphate = dihydroxyacetone phosphate [RHEA:18585]

Sub-pathway: pyruvate from D-glyceraldehyde 3-phosphate
Step 2 of 5: phosphoglycerate kinase (EC 2.7.2.3). Genes: pgk (PEV8663_00218, A0A238JRQ9)
  (2R)-3-phosphoglycerate + ATP = (2R)-3-phospho-glyceroyl phosphate + ADP [RHEA:14801]
Step 3 of 5: phosphoglycerate mutase (2,3-diphosphoglycerate-dependent) (EC 5.4.2.11); phosphoglycerate mutase (2,3-diphosphoglycerate-independent) (EC 5.4.2.12). Genes: gpmI (PEV8663_01808, A0A238KC90)
  (2R)-2-phosphoglycerate = (2R)-3-phosphoglycerate [RHEA:15901]
Step 4 of 5: phosphopyruvate hydratase (EC 4.2.1.11). Genes: eno_2 (PEV8663_03672, A0A238KYK6), eno_3 (PEV8663_03920, A0A238L195)
  (2R)-2-phosphoglycerate = phosphoenolpyruvate + H2O [RHEA:10164]
Step 5 of 5: pyruvate kinase (EC 2.7.1.40). Genes: ttuE_1 (PEV8663_00635, A0A238K0K9), ttuE_2 (PEV8663_01155, A0A238K4F5)
  pyruvate + ATP = phosphoenolpyruvate + ADP + H(+) [RHEA:18157]

Not placed at a step:
Other members. Genes: fda (PEV8663_00343, A0A238JTI1)

Pathway: glycolysis (carbohydrate degradation) in Pelagimonas varians.
